A KEGG organism pathway
Organism: Acidithiobacillus sp. YTS05 (Prokaryotes > Bacteria > other Pseudomonadota > Acidithiobacillus)
Derived from the reference map by orthology, which does not show that the pathway is active here.

## Reaction sequence 1 (genes listed for only part of it)
1. Chorismate <=> 4-Hydroxybenzoate. Reaction R01302. No gene is listed for this step.
2. 4-Hydroxybenzoate + all-trans-Polyprenyl diphosphate => 4-Hydroxy-3-polyprenylbenzoate. all-trans-Polyprenyl diphosphate + 4-Hydroxybenzoate <=> 4-Hydroxy-3-polyprenylbenzoate + Diphosphate (R05000, EC 2.5.1.39). Catalysed by 4-hydroxybenzoate polyprenyltransferase: ubiA (MQE22_01520).
3. 4-Hydroxy-3-polyprenylbenzoate => 2-Polyprenylphenol. 2-Polyprenylphenol + CO2 <=> 4-Hydroxy-3-polyprenylbenzoate (R04985, EC 4.1.1.98). Catalysed by 4-hydroxy-3-polyprenylbenzoate decarboxylase: ubiD (MQE22_04310); flavin prenyltransferase: MQE22_05080.
4. 2-Polyprenylphenol => 2-Polyprenyl-6-hydroxyphenol. Reaction R08768. No gene is listed for this step.
5. 2-Polyprenyl-6-hydroxyphenol => 2-Polyprenyl-6-methoxyphenol. 2-Polyprenyl-6-hydroxyphenol + S-Adenosyl-L-methionine <=> 2-Polyprenyl-6-methoxyphenol + S-Adenosyl-L-homocysteine (R08769, EC 2.1.1.222). Catalysed by 2-polyprenyl-6-hydroxyphenyl methylase / 3-demethylubiquinone-9 3-methyltransferase: ubiG (MQE22_06745).
6. 2-Polyprenyl-6-methoxyphenol => 2-Methoxy-6-all-trans-polyprenyl-1,4-benzoquinol. Reaction R12658. No gene is listed for this step.
7. 2-Methoxy-6-all-trans-polyprenyl-1,4-benzoquinol => 5-Methoxy-2-methyl-3-(all-trans-polyprenyl)benzene-1,4-diol. S-Adenosyl-L-methionine + 2-Methoxy-6-all-trans-polyprenyl-1,4-benzoquinol <=> S-Adenosyl-L-homocysteine + 5-Methoxy-2-methyl-3-(all-trans-polyprenyl)benzene-1,4-diol (R09737, EC 2.1.1.201). Catalysed by demethylmenaquinone methyltransferase / 2-methoxy-6-polyprenyl-1,4-benzoquinol methylase: ubiE (MQE22_10995).
8. 5-Methoxy-2-methyl-3-(all-trans-polyprenyl)benzene-1,4-diol => 3-Demethylubiquinol. 5-Methoxy-2-methyl-3-(all-trans-polyprenyl)benzene-1,4-diol + Reduced acceptor + Oxygen <=> 3-Demethylubiquinol + Acceptor + H2O (R12067, EC 1.14.99.60). Catalysed by 3-demethoxyubiquinol 3-hydroxylase: coq7 (MQE22_00740).
9. 3-Demethylubiquinol => Ubiquinol. S-Adenosyl-L-methionine + 3-Demethylubiquinol <=> S-Adenosyl-L-homocysteine + Ubiquinol (R12657, EC 2.1.1.64). Catalysed by 2-polyprenyl-6-hydroxyphenyl methylase / 3-demethylubiquinone-9 3-methyltransferase: ubiG.

## Further reactions
  Demethylmenaquinol => Menaquinol. Demethylmenaquinol + S-Adenosyl-L-methionine <=> Menaquinol + S-Adenosyl-L-homocysteine (R09736, EC 2.1.1.163). Catalysed by demethylmenaquinone methyltransferase / 2-methoxy-6-polyprenyl-1,4-benzoquinol methylase: ubiE.
  Phylloquinone => Phylloquinol. Phylloquinone + NADH + H+ <=> Phylloquinol + NAD+ (R03816, EC 1.6.5.2). Catalysed by NAD(P)H dehydrogenase (quinone): wrbA (MQE22_05350), wrbA (MQE22_08535).
  Links 2-Polyprenyl-3-methyl-6-methoxy-1,4-benzoquinone and 2-Polyprenyl-3-methyl-5-hydroxy-6-methoxy-1,4-benzoquinone. 2-Polyprenyl-3-methyl-6-methoxy-1,4-benzoquinone + Reduced acceptor + Oxygen <=> 2-Polyprenyl-3-methyl-5-hydroxy-6-methoxy-1,4-benzoquinone + Acceptor + H2O (R08775, EC 1.14.13.-). Catalysed by 3-demethoxyubiquinol 3-hydroxylase: coq7.
  Menaquinone => Menaquinol. Menaquinone + H+ + NADH <=> Menaquinol + NAD+ (R02964, EC 1.6.5.2). Catalysed by NAD(P)H dehydrogenase (quinone): wrbA.
  2-Polyprenyl-6-methoxy-1,4-benzoquinone + S-Adenosyl-L-methionine <=> 2-Polyprenyl-3-methyl-6-methoxy-1,4-benzoquinone + S-Adenosyl-L-homocysteine (R08774). Catalysed by demethylmenaquinone methyltransferase / 2-methoxy-6-polyprenyl-1,4-benzoquinol methylase: ubiE.

This pathway is Ubiquinone and other terpenoid-quinone biosynthesis - Acidithiobacillus sp. YTS05.
KEGG pathway aciy00130
Class: Metabolism > Metabolism of cofactors and vitamins

Ubiquinone (UQ), also called coenzyme Q, and plastoquinone (PQ) are electron carriers in oxidative phosphorylation and photosynthesis, respectively. The quinoid nucleus of ubiquinone is derived from the shikimate pathway; 4-hydroxybenzoate is directly formed from chorismate in bacteria, while it can be formed from either chorismate or tyrosine in yeast. The following biosynthesis of terpenoid moiety involves reactions of prenylation, decarboxylation, and three hydroxylations alternating with three methylations. The order of these reactions are somewhat different between bacteria and yeast. Phylloquinone (vitamin K1), menaquinone (vitamin K2), and tocopherol (vitamin E) are fat-soluble vitamins. Phylloquinone is a compound present in all photosynthetic plants serving as a cofactor for photosystem I-mediated electron transport. Menaquinone is an obligatory component of the electron-transfer pathway in bacteria.
